Protein homeostasis > ubiquitin-proteasome system > 26S proteasome > 19S regulatory particle > non-ATPase components > regulatory component RPN2
Allium sativum, MapMan bin assignment (PLAZA 5.0)

Identifier: 19.2.5.2.2.2
Parent bin: Protein homeostasis > ubiquitin-proteasome system > 26S proteasome > 19S regulatory particle > non-ATPase components

Genes assigned to this bin (1):
- Asa6G04354
